Organism: Calamus simplicifolius
Source: MapMan bin assignment (PLAZA 5.0)

Polyprenol reductase (1):
CALSI_Maker00013866

Dehydro-dolichyl diphosphate synthase (1):
CALSI_Maker00038495

Cis-prenyltransferase (10):
CALSI_Maker00042758, CALSI_Maker00004339, CALSI_Maker00013235, CALSI_Maker00035319, CALSI_Maker00002559, CALSI_Maker00036523, CALSI_Maker00016371, CALSI_Maker00022516, CALSI_Maker00010341, CALSI_Maker00026092

Kinase (1):
CALSI_Maker00041369

MapMan bin: Protein modification > glycosylation > N-linked glycosylation > dolichol-phosphate biosynthesis
Identifier: 18.1.1.1
Parent bin: Protein modification > glycosylation > N-linked glycosylation
Child terms with annotated genes: Protein modification > glycosylation > N-linked glycosylation > dolichol-phosphate biosynthesis > polyprenol reductase (PPRD) (1); Protein modification > glycosylation > N-linked glycosylation > dolichol-phosphate biosynthesis > dehydro-dolichyl diphosphate synthase (DPS) (1); Protein modification > glycosylation > N-linked glycosylation > dolichol-phosphate biosynthesis > cis-prenyltransferase (LEW1) (10); Protein modification > glycosylation > N-linked glycosylation > dolichol-phosphate biosynthesis > dolichol kinase (DOK) (1)
